One subsystem of AGORA2 Paeniclostridium sordellii E204, a genome-scale metabolic model of Paeniclostridium sordellii E204, version 2.01: 12 reactions and 14 genes.
Reactions are grouped by the subsystem they have in other AGORA2 strains.

reaction | equation | compartment | EC | gene rule | PMID
Adenosylhomocysteinase | S-Adenosyl-L-homocysteine + H2O ⇌ Adenosine + L-homocysteine | cytoplasm | 3.3.1.1 | Paeniclostridium_sordellii_E204__.RAST.CDS.1447 | -
5-MethyltetrahydrofolateL-homocysteine S-methyltransferase | 5-Methyltetrahydrofolate + L-homocysteine ⇌ H+ + L-methionine + 5,6,7,8-Tetrahydrofolate | cytoplasm | 2.1.1.13 | Paeniclostridium_sordellii_E204__.RAST.CDS.544 | -
Methionine Adenosyltransferase | ATP + H2O + L-methionine → S-Adenosyl-L-methionine + phosphate + Diphosphate | cytoplasm | 2.5.1.6 | Paeniclostridium_sordellii_E204__.RAST.CDS.1371 or Paeniclostridium_sordellii_E204__.RAST.CDS.2893 | -
methionine g lyase | H2O + L-methionine → 2-Oxobutanoate + Methanethiol + Ammonium | cytoplasm | 4.4.1.11 | - | -
L-methionine-S-oxide reductase, reversible | L-Methionine Sulfoxide + Reduced thioredoxin ⇌ H2O + L-methionine + Oxidized thioredoxin | cytoplasm | 1.8.4.13, 1.8.4.14 | Paeniclostridium_sordellii_E204__.RAST.CDS.2976 | -
cysteine synthase (Thiosulfate) | O-Acetyl-L-serine + Reduced thioredoxin + thiosulfate(2-) ⇌ Acetate + L-cysteine + H+ + Sulfite + Oxidized thioredoxin | cytoplasm | 2.5.1.47 | Paeniclostridium_sordellii_E204__.RAST.CDS.729 | -
Cysteine Desulfhydrase | L-cysteine + H2O → Hydrogen sulfide + Ammonium + Pyruvate | cytoplasm | 4.4.1.1 | Paeniclostridium_sordellii_E204__.RAST.CDS.188 | -
cysteine synthase | O-Acetyl-L-serine + Hydrogen sulfide → Acetate + L-cysteine + H+ | cytoplasm | 2.5.1.47 | Paeniclostridium_sordellii_E204__.RAST.CDS.729 | -
S-adenosylhomocysteine nucleosidase reversible | S-Adenosyl-L-homocysteine + H2O ⇌ Adenine + S-Ribosyl-L-homocysteine | cytoplasm | 3.2.2.9 | (Paeniclostridium_sordellii_E204__.RAST.CDS.2370 or Paeniclostridium_sordellii_E204__.RAST.CDS.1162 or Paeniclostridium_sordellii_E204__.RAST.CDS.1047 or Paeniclostridium_sordellii_E204__.RAST.CDS.1317) and (Paeniclostridium_sordellii_E204__.RAST.CDS.1047 or Paeniclostridium_sordellii_E204__.RAST.CDS.1317 or Paeniclostridium_sordellii_E204__.RAST.CDS.2370 or Paeniclostridium_sordellii_E204__.RAST.CDS.1162) | -
cystathionine b-lyase | L-cystathionine + H2O → L-homocysteine + Ammonium + Pyruvate | cytoplasm | 4.4.1.8 | Paeniclostridium_sordellii_E204__.RAST.CDS.188 | -
Serine acetyltransferase (EC 2.3.1.30) | Acetyl-CoA + L-serine → O-Acetyl-L-serine + CoA | cytoplasm | 2.3.1.30 | Paeniclostridium_sordellii_E204__.RAST.CDS.728 | -
L-Serine Ammonia-Lyase Ec:4.3.1.17 | L-serine → Ammonium + Pyruvate | cytoplasm | 4.3.1.17 | Paeniclostridium_sordellii_E204__.RAST.CDS.1632 and Paeniclostridium_sordellii_E204__.RAST.CDS.1631 | -

Subsystem: Methionine and cysteine metabolism